Organism: Kalanchoe marnieriana
Source: PlantRegMap
Method: promoter scan with the factor's binding motif, no further support

Genes with the motif in their promoter (742):
Kalax.0001s0088, Kalax.0001s0103, Kalax.0001s0246, Kalax.0002s0049, Kalax.0002s0103, Kalax.0002s0104, Kalax.0002s0143, Kalax.0002s0230, Kalax.0002s0292, Kalax.0003s0023, Kalax.0003s0024, Kalax.0003s0143, Kalax.0003s0235, Kalax.0004s0014, Kalax.0004s0023, Kalax.0004s0024, Kalax.0004s0159, Kalax.0004s0261, Kalax.0004s0272, Kalax.0004s0273, Kalax.0004s0312, Kalax.0005s0095, Kalax.0005s0202, Kalax.0005s0203, Kalax.0005s0230,
Kalax.0005s0248, Kalax.0006s0083, Kalax.0006s0088, Kalax.0006s0159, Kalax.0006s0160, Kalax.0006s0164, Kalax.0006s0181, Kalax.0006s0223, Kalax.0006s0263, Kalax.0006s0270, Kalax.0008s0064, Kalax.0008s0117, Kalax.0008s0118, Kalax.0009s0024, Kalax.0009s0164, Kalax.0010s0001, Kalax.0010s0047, Kalax.0010s0077, Kalax.0010s0117, Kalax.0010s0138, Kalax.0010s0139, Kalax.0010s0172, Kalax.0010s0281, Kalax.0011s0098, Kalax.0011s0101,
Kalax.0011s0113, Kalax.0012s0076, Kalax.0012s0143, Kalax.0012s0144, Kalax.0012s0205, Kalax.0012s0221, Kalax.0013s0025, Kalax.0013s0059, Kalax.0013s0098, Kalax.0013s0156, Kalax.0013s0231, Kalax.0013s0232, Kalax.0015s0003, Kalax.0015s0166, Kalax.0016s0060, Kalax.0016s0156, Kalax.0016s0160, Kalax.0016s0181, Kalax.0016s0205, Kalax.0016s0210, Kalax.0016s0211, Kalax.0017s0214, Kalax.0018s0018, Kalax.0018s0106, Kalax.0019s0007,
Kalax.0019s0015, Kalax.0019s0056, Kalax.0020s0104, Kalax.0020s0160, Kalax.0022s0063, Kalax.0022s0172, Kalax.0023s0132, Kalax.0024s0046, Kalax.0024s0055, Kalax.0025s0040, Kalax.0025s0099, Kalax.0026s0012, Kalax.0026s0083, Kalax.0026s0099, Kalax.0026s0145, Kalax.0026s0202, Kalax.0027s0013, Kalax.0027s0038, Kalax.0028s0109, Kalax.0029s0002, Kalax.0029s0009, Kalax.0029s0054, Kalax.0029s0061, Kalax.0029s0065, Kalax.0029s0081,
Kalax.0029s0094, Kalax.0029s0102, Kalax.0029s0103, Kalax.0029s0115, Kalax.0030s0151, Kalax.0031s0081, Kalax.0031s0122, Kalax.0032s0138, Kalax.0033s0018, Kalax.0033s0048, Kalax.0033s0068, Kalax.0034s0034, Kalax.0034s0066, Kalax.0034s0069, Kalax.0034s0105, Kalax.0035s0014, Kalax.0035s0040, Kalax.0035s0066, Kalax.0035s0137, Kalax.0036s0028, Kalax.0036s0073, Kalax.0036s0165, Kalax.0037s0066, Kalax.0037s0097, Kalax.0037s0110,
Kalax.0038s0040, Kalax.0039s0010, Kalax.0039s0055, Kalax.0039s0100, Kalax.0039s0134, Kalax.0040s0037, Kalax.0041s0120, Kalax.0042s0079, Kalax.0043s0093, Kalax.0044s0028, Kalax.0046s0024, Kalax.0046s0039, Kalax.0046s0041, Kalax.0047s0047, Kalax.0047s0048, Kalax.0048s0014, Kalax.0049s0015, Kalax.0049s0075, Kalax.0050s0014, Kalax.0050s0110, Kalax.0050s0122, Kalax.0051s0007, Kalax.0051s0019, Kalax.0051s0028, Kalax.0051s0066,
Kalax.0051s0077, Kalax.0052s0061, Kalax.0052s0083, Kalax.0052s0096, Kalax.0052s0113, Kalax.0052s0118, Kalax.0053s0063, Kalax.0053s0085, Kalax.0053s0103, Kalax.0053s0142, Kalax.0053s0147, Kalax.0054s0061, Kalax.0056s0007, Kalax.0056s0008, Kalax.0057s0143, Kalax.0058s0102, Kalax.0059s0017, Kalax.0060s0001, Kalax.0060s0002, Kalax.0060s0089, Kalax.0060s0091, Kalax.0061s0022, Kalax.0061s0107, Kalax.0062s0067, Kalax.0063s0028,
Kalax.0063s0086, Kalax.0064s0077, Kalax.0065s0046, Kalax.0065s0064, Kalax.0065s0078, Kalax.0066s0015, Kalax.0066s0030, Kalax.0067s0024, Kalax.0067s0065, Kalax.0067s0117, Kalax.0067s0119, Kalax.0069s0012, Kalax.0069s0073, Kalax.0069s0097, Kalax.0069s0098, Kalax.0070s0080, Kalax.0073s0043, Kalax.0073s0049, Kalax.0074s0015, Kalax.0075s0035, Kalax.0076s0043, Kalax.0076s0073, Kalax.0077s0021, Kalax.0079s0026, Kalax.0080s0027,
Kalax.0081s0051, Kalax.0081s0052, Kalax.0081s0097, Kalax.0082s0079, Kalax.0083s0007, Kalax.0083s0055, Kalax.0084s0003, Kalax.0085s0033, Kalax.0085s0072, Kalax.0086s0097, Kalax.0087s0051, Kalax.0088s0070, Kalax.0088s0088, Kalax.0090s0074, Kalax.0091s0052, Kalax.0091s0053, Kalax.0091s0106, Kalax.0091s0110, Kalax.0093s0046, Kalax.0095s0068, Kalax.0096s0022, Kalax.0096s0023, Kalax.0096s0052, Kalax.0096s0053, Kalax.0097s0047,
Kalax.0097s0051, Kalax.0097s0063, Kalax.0099s0047, Kalax.0099s0072, Kalax.0100s0015, Kalax.0100s0053, Kalax.0100s0071, Kalax.0100s0072, Kalax.0101s0032, Kalax.0103s0006, Kalax.0103s0007, Kalax.0104s0044, Kalax.0104s0046, Kalax.0105s0012, Kalax.0108s0020, Kalax.0109s0093, Kalax.0110s0010, Kalax.0110s0026, Kalax.0110s0045, Kalax.0111s0009, Kalax.0111s0024, Kalax.0111s0028, Kalax.0111s0035, Kalax.0111s0056, Kalax.0112s0018,
Kalax.0112s0059, Kalax.0113s0023, Kalax.0114s0078, Kalax.0114s0103, Kalax.0114s0104, Kalax.0115s0071, Kalax.0115s0094, Kalax.0118s0019, Kalax.0119s0038, Kalax.0120s0014, Kalax.0122s0070, Kalax.0122s0071, Kalax.0126s0040, Kalax.0126s0045, Kalax.0128s0034, Kalax.0128s0044, Kalax.0128s0061, Kalax.0129s0028, Kalax.0129s0066, Kalax.0130s0041, Kalax.0131s0005, Kalax.0131s0034, Kalax.0131s0038, Kalax.0131s0056, Kalax.0133s0017,
Kalax.0133s0069, Kalax.0134s0003, Kalax.0134s0029, Kalax.0135s0012, Kalax.0135s0051, Kalax.0135s0053, Kalax.0135s0069, Kalax.0136s0081, Kalax.0136s0122, Kalax.0137s0039, Kalax.0139s0066, Kalax.0140s0070, Kalax.0140s0071, Kalax.0141s0031, Kalax.0141s0082, Kalax.0142s0001, Kalax.0142s0030, Kalax.0142s0044, Kalax.0142s0065, Kalax.0143s0018, Kalax.0146s0035, Kalax.0146s0037, Kalax.0147s0014, Kalax.0149s0049, Kalax.0150s0033,
Kalax.0151s0003, Kalax.0152s0049, Kalax.0152s0074, Kalax.0152s0078, Kalax.0153s0008, Kalax.0153s0012, Kalax.0155s0037, Kalax.0155s0038, Kalax.0157s0001, Kalax.0157s0027, Kalax.0158s0023, Kalax.0158s0070, Kalax.0159s0073, Kalax.0160s0042, Kalax.0162s0098, Kalax.0163s0008, Kalax.0164s0023, Kalax.0164s0071, Kalax.0166s0057, Kalax.0167s0002, Kalax.0168s0050, Kalax.0170s0044, Kalax.0170s0045, Kalax.0170s0054, Kalax.0171s0049,
Kalax.0175s0002, Kalax.0175s0035, Kalax.0176s0019, Kalax.0176s0028, Kalax.0178s0073, Kalax.0179s0010, Kalax.0179s0042, Kalax.0179s0053, Kalax.0180s0015, Kalax.0180s0045, Kalax.0181s0056, Kalax.0182s0004, Kalax.0182s0040, Kalax.0182s0056, Kalax.0185s0053, Kalax.0187s0025, Kalax.0192s0010, Kalax.0195s0022, Kalax.0197s0005, Kalax.0197s0007, Kalax.0198s0023, Kalax.0199s0017, Kalax.0199s0025, Kalax.0200s0008, Kalax.0201s0039,
Kalax.0202s0006, Kalax.0203s0045, Kalax.0204s0066, Kalax.0204s0067, Kalax.0205s0056, Kalax.0205s0087, Kalax.0206s0036, Kalax.0206s0045, Kalax.0210s0022, Kalax.0211s0034, Kalax.0213s0049, Kalax.0216s0006, Kalax.0218s0035, Kalax.0218s0049, Kalax.0219s0005, Kalax.0223s0038, Kalax.0224s0049, Kalax.0227s0021, Kalax.0229s0022, Kalax.0229s0043, Kalax.0237s0024, Kalax.0238s0074, Kalax.0239s0021, Kalax.0239s0029, Kalax.0239s0030,
Kalax.0241s0008, Kalax.0241s0048, Kalax.0242s0001, Kalax.0242s0039, Kalax.0248s0018, Kalax.0249s0013, Kalax.0250s0034, Kalax.0253s0009, Kalax.0253s0026, Kalax.0253s0040, Kalax.0255s0020, Kalax.0255s0051, Kalax.0256s0019, Kalax.0256s0020, Kalax.0256s0022, Kalax.0256s0033, Kalax.0258s0052, Kalax.0258s0055, Kalax.0258s0078, Kalax.0258s0082, Kalax.0260s0008, Kalax.0261s0010, Kalax.0261s0012, Kalax.0261s0020, Kalax.0262s0015,
Kalax.0263s0015, Kalax.0265s0017, Kalax.0265s0018, Kalax.0265s0019, Kalax.0266s0006, Kalax.0267s0066, Kalax.0268s0002, Kalax.0268s0015, Kalax.0271s0003, Kalax.0272s0032, Kalax.0273s0012, Kalax.0275s0025, Kalax.0275s0053, Kalax.0277s0023, Kalax.0278s0040, Kalax.0278s0041, Kalax.0280s0053, Kalax.0282s0015, Kalax.0284s0037, Kalax.0286s0030, Kalax.0287s0006, Kalax.0287s0007, Kalax.0287s0024, Kalax.0290s0026, Kalax.0292s0033,
Kalax.0297s0019, Kalax.0297s0024, Kalax.0297s0042, Kalax.0297s0053, Kalax.0298s0011, Kalax.0298s0071, Kalax.0299s0017, Kalax.0299s0038, Kalax.0301s0021, Kalax.0302s0007, Kalax.0302s0027, Kalax.0303s0043, Kalax.0304s0035, Kalax.0310s0029, Kalax.0310s0036, Kalax.0311s0024, Kalax.0311s0032, Kalax.0315s0029, Kalax.0315s0036, Kalax.0316s0012, Kalax.0320s0033, Kalax.0324s0026, Kalax.0324s0032, Kalax.0335s0034, Kalax.0336s0024,
Kalax.0336s0045, Kalax.0337s0024, Kalax.0337s0032, Kalax.0338s0030, Kalax.0340s0032, Kalax.0340s0033, Kalax.0341s0031, Kalax.0341s0054, Kalax.0342s0019, Kalax.0342s0027, Kalax.0345s0050, Kalax.0345s0060, Kalax.0346s0006, Kalax.0347s0033, Kalax.0347s0034, Kalax.0348s0033, Kalax.0350s0008, Kalax.0351s0028, Kalax.0355s0029, Kalax.0356s0013, Kalax.0362s0003, Kalax.0362s0032, Kalax.0363s0032, Kalax.0364s0043, Kalax.0370s0020,
Kalax.0371s0017, Kalax.0371s0038, Kalax.0371s0049, Kalax.0375s0020, Kalax.0375s0030, Kalax.0378s0016, Kalax.0380s0014, Kalax.0387s0019, Kalax.0387s0023, Kalax.0389s0005, Kalax.0389s0023, Kalax.0391s0021, Kalax.0391s0022, Kalax.0392s0017, Kalax.0393s0016, Kalax.0394s0006, Kalax.0394s0051, Kalax.0396s0015, Kalax.0398s0011, Kalax.0398s0035, Kalax.0399s0036, Kalax.0399s0040, Kalax.0403s0003, Kalax.0403s0015, Kalax.0405s0010,
Kalax.0407s0025, Kalax.0408s0029, Kalax.0409s0005, Kalax.0414s0007, Kalax.0414s0008, Kalax.0417s0022, Kalax.0419s0031, Kalax.0421s0040, Kalax.0428s0014, Kalax.0431s0026, Kalax.0439s0027, Kalax.0442s0033, Kalax.0445s0034, Kalax.0446s0029, Kalax.0450s0033, Kalax.0451s0002, Kalax.0451s0008, Kalax.0457s0046, Kalax.0459s0024, Kalax.0460s0021, Kalax.0461s0028, Kalax.0462s0009, Kalax.0462s0023, Kalax.0462s0026, Kalax.0465s0022,
Kalax.0466s0003, Kalax.0469s0017, Kalax.0475s0016, Kalax.0481s0019, Kalax.0481s0024, Kalax.0482s0020, Kalax.0483s0013, Kalax.0485s0018, Kalax.0485s0033, Kalax.0485s0034, Kalax.0487s0028, Kalax.0490s0002, Kalax.0492s0034, Kalax.0492s0046, Kalax.0493s0003, Kalax.0495s0013, Kalax.0496s0004, Kalax.0500s0009, Kalax.0501s0018, Kalax.0508s0002, Kalax.0509s0006, Kalax.0510s0002, Kalax.0510s0030, Kalax.0512s0012, Kalax.0515s0011,
Kalax.0515s0030, Kalax.0517s0011, Kalax.0518s0019, Kalax.0519s0013, Kalax.0520s0001, Kalax.0526s0003, Kalax.0527s0005, Kalax.0530s0024, Kalax.0532s0024, Kalax.0534s0018, Kalax.0535s0006, Kalax.0539s0001, Kalax.0539s0015, Kalax.0540s0002, Kalax.0540s0003, Kalax.0540s0006, Kalax.0541s0039, Kalax.0544s0020, Kalax.0545s0022, Kalax.0549s0029, Kalax.0549s0034, Kalax.0550s0022, Kalax.0551s0001, Kalax.0554s0028, Kalax.0560s0019,
Kalax.0563s0007, Kalax.0563s0018, Kalax.0565s0001, Kalax.0565s0012, Kalax.0568s0034, Kalax.0570s0002, Kalax.0572s0022, Kalax.0573s0022, Kalax.0580s0009, Kalax.0580s0013, Kalax.0581s0017, Kalax.0588s0006, Kalax.0592s0004, Kalax.0596s0031, Kalax.0600s0003, Kalax.0600s0022, Kalax.0608s0015, Kalax.0608s0025, Kalax.0610s0003, Kalax.0621s0004, Kalax.0627s0018, Kalax.0632s0007, Kalax.0633s0007, Kalax.0635s0001, Kalax.0636s0023,
Kalax.0637s0016, Kalax.0638s0014, Kalax.0641s0016, Kalax.0646s0022, Kalax.0654s0001, Kalax.0654s0013, Kalax.0656s0004, Kalax.0657s0001, Kalax.0667s0025, Kalax.0669s0019, Kalax.0670s0021, Kalax.0675s0020, Kalax.0677s0014, Kalax.0681s0015, Kalax.0685s0009, Kalax.0685s0013, Kalax.0685s0024, Kalax.0687s0017, Kalax.0687s0019, Kalax.0698s0004, Kalax.0698s0006, Kalax.0700s0005, Kalax.0707s0009, Kalax.0708s0012, Kalax.0708s0017,
Kalax.0709s0003, Kalax.0724s0017, Kalax.0731s0002, Kalax.0732s0011, Kalax.0741s0010, Kalax.0744s0010, Kalax.0752s0024, Kalax.0754s0011, Kalax.0756s0001, Kalax.0762s0005, Kalax.0763s0002, Kalax.0768s0008, Kalax.0775s0009, Kalax.0778s0017, Kalax.0793s0018, Kalax.0799s0007, Kalax.0810s0004, Kalax.0811s0001, Kalax.0811s0013, Kalax.0814s0007, Kalax.0826s0009, Kalax.0833s0008, Kalax.0841s0008, Kalax.0851s0013, Kalax.0856s0005,
Kalax.0857s0008, Kalax.0859s0011, Kalax.0862s0004, Kalax.0868s0009, Kalax.0869s0013, Kalax.0869s0018, Kalax.0870s0015, Kalax.0875s0006, Kalax.0878s0002, Kalax.0880s0006, Kalax.0882s0006, Kalax.0882s0015, Kalax.0888s0001, Kalax.0898s0012, Kalax.0913s0004, Kalax.0916s0007, Kalax.0920s0006, Kalax.0924s0004, Kalax.0930s0015, Kalax.0936s0003, Kalax.0938s0006, Kalax.0939s0002, Kalax.0945s0011, Kalax.0946s0009, Kalax.0946s0012,
Kalax.0947s0014, Kalax.0959s0007, Kalax.0977s0008, Kalax.0979s0005, Kalax.0980s0004, Kalax.0984s0012, Kalax.1000s0005, Kalax.1026s0002, Kalax.1026s0007, Kalax.1031s0019, Kalax.1032s0002, Kalax.1046s0003, Kalax.1046s0008, Kalax.1062s0005, Kalax.1071s0004, Kalax.1074s0005, Kalax.1074s0006, Kalax.1081s0006, Kalax.1121s0002, Kalax.1133s0007, Kalax.1140s0006, Kalax.1142s0012, Kalax.1152s0001, Kalax.1159s0003, Kalax.1174s0001,
Kalax.1181s0001, Kalax.1235s0001, Kalax.1249s0006, Kalax.1251s0008, Kalax.1297s0003, Kalax.1297s0004, Kalax.1299s0003, Kalax.1300s0004, Kalax.1325s0006, Kalax.1337s0007, Kalax.1348s0001, Kalax.1375s0004, Kalax.1385s0001, Kalax.1411s0006, Kalax.1415s0001, Kalax.1435s0001, Kalax.1444s0003, Kalax.1450s0003, Kalax.1452s0003, Kalax.1454s0007, Kalax.1476s0005, Kalax.1496s0001, Kalax.1496s0002, Kalax.1500s0002, Kalax.1512s0001,
Kalax.1528s0004, Kalax.1528s0005, Kalax.1540s0003, Kalax.1559s0001, Kalax.1566s0002, Kalax.1566s0003, Kalax.1589s0003, Kalax.1608s0001, Kalax.1621s0003, Kalax.1654s0001, Kalax.1673s0001, Kalax.1674s0005, Kalax.1772s0001, Kalax.1772s0002, Kalax.1845s0001, Kalax.2396s0001, Kalax.3069s0001

Regulon: Kalax.0003s0132 targets
